A KEGG organism pathway
Organism: Nocardioides jishulii (Prokaryotes > Bacteria > Actinomycetota > Nocardioides)
Derived from the reference map by orthology, which does not show that the pathway is active here.

Reaction sequence 1:
(1) D-Glyceraldehyde 3-phosphate + Pyruvate <=> 1-Deoxy-D-xylulose 5-phosphate. Pyruvate + D-Glyceraldehyde 3-phosphate <=> 1-Deoxy-D-xylulose 5-phosphate + CO2 (R05636, EC 2.2.1.7). Catalysed by 1-deoxy-D-xylulose-5-phosphate synthase: dxs (FCL41_06865).
(2) 1-Deoxy-D-xylulose 5-phosphate => 2-C-Methyl-D-erythritol 4-phosphate. 2-C-Methyl-D-erythritol 4-phosphate + NADP+ <=> 1-Deoxy-D-xylulose 5-phosphate + NADPH + H+ (R05688, EC 1.1.1.267). Catalysed by 1-deoxy-D-xylulose-5-phosphate reductoisomerase: FCL41_05690.
(3) 2-C-Methyl-D-erythritol 4-phosphate => 4-(Cytidine 5'-diphospho)-2-C-methyl-D-erythritol. 2-C-Methyl-D-erythritol 4-phosphate + CTP <=> 4-(Cytidine 5'-diphospho)-2-C-methyl-D-erythritol + Diphosphate (R05633, EC 2.7.7.60). Catalysed by 2-C-methyl-D-erythritol 4-phosphate cytidylyltransferase: FCL41_02815.
(4) 4-(Cytidine 5'-diphospho)-2-C-methyl-D-erythritol => 2-Phospho-4-(cytidine 5'-diphospho)-2-C-methyl-D-erythritol. 4-(Cytidine 5'-diphospho)-2-C-methyl-D-erythritol + ATP <=> 2-Phospho-4-(cytidine 5'-diphospho)-2-C-methyl-D-erythritol + ADP (R05634, EC 2.7.1.148). Catalysed by 4-diphosphocytidyl-2-C-methyl-D-erythritol kinase: FCL41_14045.
(5) 2-Phospho-4-(cytidine 5'-diphospho)-2-C-methyl-D-erythritol => 2-C-Methyl-D-erythritol 2,4-cyclodiphosphate. 2-Phospho-4-(cytidine 5'-diphospho)-2-C-methyl-D-erythritol <=> 2-C-Methyl-D-erythritol 2,4-cyclodiphosphate + CMP (R05637, EC 4.6.1.12). Catalysed by 2-C-methyl-D-erythritol 2,4-cyclodiphosphate synthase: FCL41_02825.
(6) 2-C-Methyl-D-erythritol 2,4-cyclodiphosphate => 1-Hydroxy-2-methyl-2-butenyl 4-diphosphate. 2-C-Methyl-D-erythritol 2,4-cyclodiphosphate + 2 Reduced ferredoxin <=> 1-Hydroxy-2-methyl-2-butenyl 4-diphosphate + H2O + 2 Oxidized ferredoxin (R08689, EC 1.17.7.1). Catalysed by (E)-4-hydroxy-3-methylbut-2-enyl-diphosphate synthase: ispG (FCL41_05700). Alternatively: 1-Hydroxy-2-methyl-2-butenyl 4-diphosphate + H2O + Oxidized flavodoxin <=> 2-C-Methyl-D-erythritol 2,4-cyclodiphosphate + Reduced flavodoxin (R10859, EC 1.17.7.3). Catalysed by (E)-4-hydroxy-3-methylbut-2-enyl-diphosphate synthase: ispG.
(7) 1-Hydroxy-2-methyl-2-butenyl 4-diphosphate => Isopentenyl diphosphate. 1-Hydroxy-2-methyl-2-butenyl 4-diphosphate + 2 Reduced ferredoxin + 2 H+ <=> Isopentenyl diphosphate + 2 Oxidized ferredoxin + H2O (R05884, EC 1.17.7.4). Catalysed by 4-hydroxy-3-methylbut-2-en-1-yl diphosphate reductase: FCL41_03525.
(8) Isopentenyl diphosphate <=> Dimethylallyl diphosphate (R01123, EC 5.3.3.2). Catalysed by isopentenyl-diphosphate Delta-isomerase: FCL41_10240, FCL41_10385.

Reaction sequence 2:
(1) Dimethylallyl diphosphate + Isopentenyl diphosphate => Geranyl diphosphate. Dimethylallyl diphosphate + Isopentenyl diphosphate <=> Diphosphate + Geranyl diphosphate (R01658, EC 2.5.1.1). Catalysed by geranylgeranyl diphosphate synthase, type I: FCL41_06175; geranylgeranyl diphosphate synthase, type II: FCL41_10380.
(2) Geranyl diphosphate + Isopentenyl diphosphate => trans,trans-Farnesyl diphosphate. Geranyl diphosphate + Isopentenyl diphosphate <=> Diphosphate + trans,trans-Farnesyl diphosphate (R02003, EC 2.5.1.10). Catalysed by geranylgeranyl diphosphate synthase, type I: FCL41_06175; geranylgeranyl diphosphate synthase, type II: FCL41_10380.
(3) trans,trans-Farnesyl diphosphate + Isopentenyl diphosphate => Geranylgeranyl diphosphate. trans,trans-Farnesyl diphosphate + Isopentenyl diphosphate <=> Diphosphate + Geranylgeranyl diphosphate (R02061, EC 2.5.1.29). Catalysed by geranylgeranyl diphosphate synthase, type I: FCL41_06175; geranylgeranyl diphosphate synthase, type II: FCL41_10380.

Further reactions:
  Acetyl-CoA <=> Acetoacetyl-CoA. 2 Acetyl-CoA <=> CoA + Acetoacetyl-CoA (R00238, EC 2.3.1.9). Catalysed by acetyl-CoA C-acetyltransferase: FCL41_11250, FCL41_06920, FCL41_02560, FCL41_00685, FCL41_02365.
  Geranyl diphosphate + Isopentenyl diphosphate => 2-cis,6-trans-Farnesyl diphosphate. Geranyl diphosphate + Isopentenyl diphosphate <=> 2-cis,6-trans-Farnesyl diphosphate + Diphosphate (R08528, EC 2.5.1.68). Catalysed by short-chain Z-isoprenyl diphosphate synthase: FCL41_03360.
  1-Hydroxy-2-methyl-2-butenyl 4-diphosphate => Dimethylallyl diphosphate. Dimethylallyl diphosphate + 2 Oxidized ferredoxin + H2O <=> 1-Hydroxy-2-methyl-2-butenyl 4-diphosphate + 2 Reduced ferredoxin + 2 H+ (R08210, EC 1.17.7.4). Catalysed by 4-hydroxy-3-methylbut-2-en-1-yl diphosphate reductase: FCL41_03525.
  trans,trans-Farnesyl diphosphate => di-trans,poly-cis-Undecaprenyl diphosphate. trans,trans-Farnesyl diphosphate + 8 Isopentenyl diphosphate <=> di-trans,poly-cis-Undecaprenyl diphosphate + 8 Diphosphate (R06447, EC 2.5.1.31). Catalysed by undecaprenyl diphosphate synthase: FCL41_10890.

Compounds on the reference map, across all species:
Pyruvate; Acetyl-CoA; D-Glyceraldehyde 3-phosphate; Isopentenyl diphosphate; Dimethylallyl diphosphate; Acetoacetyl-CoA; Geranyl diphosphate; Geranylgeranyl diphosphate; (S)-3-Hydroxy-3-methylglutaryl-CoA; (R)-Mevalonate; trans,trans-Farnesyl diphosphate; (R)-5-Phosphomevalonate; (2E,6E)-Farnesol; (R)-5-Diphosphomevalonate; all-trans-Hexaprenyl diphosphate; cis-1,4-Polyisoprene; 2-trans,6-trans-Farnesal; all-trans-Nonaprenyl diphosphate; all-trans-Octaprenyl diphosphate; all-trans-Heptaprenyl diphosphate; Protein C-terminal S-farnesyl-L-cysteine; di-trans,poly-cis-Undecaprenyl diphosphate; Protein C-terminal S-farnesyl-L-cysteine methyl ester; Phytyl diphosphate; ditrans,polycis-Polyprenyl diphosphate; Polyprenol; 2-C-Methyl-D-erythritol 4-phosphate; 4-(Cytidine 5'-diphospho)-2-C-methyl-D-erythritol; 2-Phospho-4-(cytidine 5'-diphospho)-2-C-methyl-D-erythritol; 1-Deoxy-D-xylulose 5-phosphate; 2-C-Methyl-D-erythritol 2,4-cyclodiphosphate; 1-Hydroxy-2-methyl-2-butenyl 4-diphosphate; Isoprene; 2-cis,6-trans-Farnesyl diphosphate; all-trans-Decaprenyl diphosphate; trans,octacis-Decaprenyl diphosphate; Farnesylcysteine; 2-cis,6-cis-Farnesyl diphosphate; tritrans,heptacis-Undecaprenyl diphosphate; trans,polycis-Polyprenyl diphosphate; S-Farnesyl protein; trans,trans-Farnesyl phosphate; Isopentenyl phosphate; (R)-Mevalonate 3-phosphate; (R)-Mevalonate 3,5-bisphosphate; trans-Anhydromevalonate 5-phosphate

This pathway is Terpenoid backbone biosynthesis - Nocardioides jishulii.
KEGG pathway noi00900
Class: Metabolism > Metabolism of terpenoids and polyketides

Terpenoids, also known as isoprenoids, are a large class of natural products consisting of isoprene (C5) units. There are two biosynthetic pathways, the mevalonate pathway and the non-mevalonate pathway or the MEP/DOXP pathway, for the terpenoid building blocks: isopentenyl diphosphate (IPP) and dimethylallyl diphosphate (DMAPP). The action of prenyltransferases then generates higher-order building blocks: geranyl diphosphate (GPP), farsenyl diphosphate (FPP), and geranylgeranyl diphosphate (GGPP), which are the precursors of monoterpenoids (C10), sesquiterpenoids (C15), and diterpenoids (C20), respectively. Condensation of these building blocks gives rise to the precursors of sterols (C30) and carotenoids (C40). The MEP/DOXP pathway is absent in higher animals and fungi, but in green plants the MEP/DOXP and mevalonate pathways co-exist in separate cellular compartments. The MEP/DOXP pathway, operating in the plastids, is responsible for the formation of essential oil monoterpenes and linalyl acetate, some sesquiterpenes, diterpenes, and carotenoids and phytol. The mevalonate pathway, operating in the cytosol, gives rise to triterpenes, sterols, and most sesquiterpenes.

Modules complete in this genome:
  C10-C20 isoprenoid biosynthesis, bacteria (M00364)
  C10-C20 isoprenoid biosynthesis, archaea (M00365)
  C5 isoprenoid biosynthesis, non-mevalonate pathway (M00096)

Related pathways:
  Glycolysis / Gluconeogenesis; Ubiquinone and other terpenoid-quinone biosynthesis; Cysteine and methionine metabolism
